[NiFe] hydrogenase maturation in Phaeovulum vinaykumarii

Class: Protein modification. Proteins placed by automatic annotation (unreviewed entries).

Member. Genes: SAMN05421795_102734 (A0A1N7L9R8)
  C-terminal L-cysteinyl-[HypE protein] + carbamoyl phosphate + ATP + H2O = C-terminal S-carboxamide-L-cysteinyl-[HypE protein] + AMP + phosphate + diphosphate + H(+) [RHEA:55636]
